A KEGG organism pathway
Organism: Polynucleobacter paneuropaeus (Prokaryotes > Bacteria > Betaproteobacteria > Polynucleobacter)
Genes are placed on KEGG's reference pathway by orthology. The organism may not use every step.

## Interactions and regulation (reference wiring, genes placed by orthology)
DPM16_04460 [acrA] binds DPM16_04455 [acrB].
The complex of DPM16_04460 [acrA] + DPM16_04455 [acrB] binds DPM16_01375 [tolC]/DPM16_04105 [tolC].
DPM16_02965 [lpxA] activates KDO2-lipid A.

## Genes
DPM16_05705: glycosyltransferase [K10012; EC 2.4.2.53]
DPM16_05720: 4-deoxy-4-formamido-L-arabinose-phosphoundecaprenol deformylase [K13014; EC 3.5.1.-]
DPM16_02140: N-acetylmuramoyl-L-alanine amidase [K01448; EC 3.5.1.28]
DPM16_05850: serine peptidase [K04771; EC 3.4.21.107]
DPM16_07675: thiol:disulfide interchange protein DsbA/DsbL [K03673; EC 1.8.4.15]
DPM16_03740: peptidyl-prolyl cis-trans isomerase [K03767; EC 5.2.1.8]
DPM16_04460: efflux transporter periplasmic adaptor subunit [K03585]
DPM16_04455: multidrug efflux protein [K18138]
DPM16_01375: type I secretion protein TolC [K12340]
DPM16_04105: hypothetical protein [K12340]
DPM16_02965: acyl-[acyl-carrier-protein]--UDP-N-acetylglucosamine O-acyltransferase [K00677; EC 2.3.1.129]

The pathway described above: Cationic antimicrobial peptide (CAMP) resistance - Polynucleobacter paneuropaeus
KEGG pathway poh01503
Class: Human Diseases > Drug resistance: antimicrobial
